A KEGG organism pathway
Organism: Odocoileus virginianus (white-tailed deer) (Eukaryotes > Animals > Mammals > Artiodactyla)
Projected from a reference pathway through KEGG orthologs, so not all of it need apply to this organism.

Interactions and regulation (reference wiring, genes placed by orthology)
Key: -> activation, -| inhibition, => induced expression, =| repressed expression, --- binding, -+- dissociation, ..> indirect effect, -/- lost interaction, ... state change.
L-Glutamate -> GRIA1 group (GRIA1, GRIA2, GRIA3, GRIA4); GRM1/GRM5
GRM1/GRM5 -> 110145442 [GNAQ]
110145442 [GNAQ] -> PLCB2 group (PLCB2, PLCB1, PLCB3, PLCB4)
PLCB2 group -> Diacylglycerol
Diacylglycerol -> PRKCA/PRKCB/PRKCG
D-myo-Inositol 1,4,5-trisphosphate -> ITPR1/ITPR2/ITPR3
Calcium cation -> PRKCA/PRKCB/PRKCG
2-Arachidonoylglycerol -> CNR1
CNR1 -> GNAI1 group (GNAI1, GNAI2, GNAO1, GNB1, GNB2, GNB5, GNG3, GNG4, GNG5, GNG7, GNG8, GNG10, GNG11, GNG12, GNG13, GNGT1, GNGT2, 110146286 [GNG5])
GNAI1 group -> KCNJ3 group (KCNJ3, KCNJ6, KCNJ9, KCNJ5); MAPK3 group (MAPK3, MAPK1, MAPK9, MAPK10, MAPK8, MAPK14, MAPK13, MAPK11, MAPK12, 110134021 [ERK])
GNAI1 group -| CACNA1A/CACNA1B; ADCY1 group (ADCY1, ADCY2, ADCY3, ADCY4, ADCY5, ADCY6, ADCY7, ADCY8, ADCY9)
Anandamide -> CNR1
ADCY1 group -> 3',5'-Cyclic AMP
3',5'-Cyclic AMP -> PRKACB/PRKACA
2-Arachidonoylglycerol is linked to CNR1 (relation type not given)
CNR1 is linked to GNAI1 group (relation type not given)
GNAI1 group is linked to ADCY1 group (relation type not given)
ADCY1 group is linked to 3',5'-Cyclic AMP (relation type not given)
3',5'-Cyclic AMP is linked to PRKACB/PRKACA (relation type not given)
PRKACB/PRKACA -| ND1 group (ND1, ND3, ND4, ND4L, ND5, ND6, NDUFV1, NDUFV2, NDUFV3, NDUFA1, NDUFA2, NDUFA3, COXFA4, COXFA4L2, NDUFA5, NDUFA6, NDUFA7, NDUFA8, NDUFA9, NDUFA10, NDUFAB1, NDUFA11, NDUFA12, NDUFA13, NDUFB1, NDUFB2, NDUFB4, NDUFB5, NDUFB6, NDUFB7, NDUFB8, NDUFB9, NDUFB10, NDUFB11, NDUFS1, NDUFS2, NDUFS3, NDUFS4, NDUFS5, NDUFS6, NDUFS7, NDUFS8, NDUFC1, NDUFC2, 139032349 [NDUFA4], 110149428 [NDUFA5], 110132801 [NDUFB3], 110130779 [NDUFB7], 139037993 [NDUFB8])
Anandamide is linked to CNR1 (relation type not given)

Genes
MGLL (110129617): acylglycerol lipase [K01054; EC 3.1.1.23]
PRKCA (110126191): classical protein kinase C alpha type [K02677; EC 2.7.11.13]
ND1 (10322925): NADH-ubiquinone oxidoreductase chain 1 [K03878; EC 7.1.1.2]
ND3 (10322919): NADH-ubiquinone oxidoreductase chain 3 [K03880; EC 7.1.1.2]
ND4 (10322921): NADH-ubiquinone oxidoreductase chain 4 [K03881; EC 7.1.1.2]
ND4L (10322920): NADH-ubiquinone oxidoreductase chain 4L [K03882; EC 7.1.1.2]
ND5 (10322922): NADH-ubiquinone oxidoreductase chain 5 [K03883; EC 7.1.1.2]
ND6 (10322923): NADH-ubiquinone oxidoreductase chain 6 [K03884; EC 7.1.1.2]
NDUFS1 (110131579): NADH dehydrogenase (ubiquinone) Fe-S protein 1 [K03934; EC 7.1.1.2]
NDUFS2 (110146298): NADH dehydrogenase (ubiquinone) Fe-S protein 2 [K03935; EC 7.1.1.2]
NDUFS3 (110123040): NADH dehydrogenase (ubiquinone) Fe-S protein 3 [K03936; EC 7.1.1.2]
NDUFS4 (110144187): NADH dehydrogenase (ubiquinone) Fe-S protein 4 [K03937]
NDUFS5 (110139273): NADH dehydrogenase (ubiquinone) Fe-S protein 5 [K03938]
NDUFS6 (110133098): NADH dehydrogenase (ubiquinone) Fe-S protein 6 [K03939]
NDUFS7 (110122366): NADH dehydrogenase (ubiquinone) Fe-S protein 7 [K03940; EC 7.1.1.2]
NDUFS8 (110129403): NADH dehydrogenase (ubiquinone) Fe-S protein 8 [K03941; EC 7.1.1.2]
NDUFV1 (110129405): NADH dehydrogenase (ubiquinone) flavoprotein 1 [K03942; EC 7.1.1.2]
NDUFV2 (110127689): NADH dehydrogenase (ubiquinone) flavoprotein 2 [K03943; EC 7.1.1.2]
NDUFV3 (110136804): NADH dehydrogenase (ubiquinone) flavoprotein 3 [K03944]
NDUFA1 (110133865): NADH dehydrogenase (ubiquinone) 1 alpha subcomplex subunit 1 [K03945]
NDUFA2 (110129329): NADH dehydrogenase (ubiquinone) 1 alpha subcomplex subunit 2 [K03946]
NDUFA3 (110138491): NADH dehydrogenase (ubiquinone) 1 alpha subcomplex subunit 3 [K03947]
COXFA4 (110122579): NADH dehydrogenase (ubiquinone) 1 alpha subcomplex subunit 4 [K03948]
COXFA4L2 (110127948): NADH dehydrogenase (ubiquinone) 1 alpha subcomplex subunit 4 [K03948]
139032349: NADH dehydrogenase (ubiquinone) 1 alpha subcomplex subunit 4 [K03948]
NDUFA5 (110147775): NADH dehydrogenase (ubiquinone) 1 alpha subcomplex subunit 5 [K03949]
110149428: NADH dehydrogenase (ubiquinone) 1 alpha subcomplex subunit 5 [K03949]
NDUFA6 (110126933): NADH dehydrogenase (ubiquinone) 1 alpha subcomplex subunit 6 [K03950]
NDUFA7 (110140303): NADH dehydrogenase (ubiquinone) 1 alpha subcomplex subunit 7 [K03951]
NDUFA8 (110146669): NADH dehydrogenase (ubiquinone) 1 alpha subcomplex subunit 8 [K03952]
NDUFA9 (110122334): NADH dehydrogenase (ubiquinone) 1 alpha subcomplex subunit 9 [K03953]
NDUFA10 (110141396): NADH dehydrogenase (ubiquinone) 1 alpha subcomplex subunit 10 [K03954]
NDUFAB1 (110125187): NADH dehydrogenase (ubiquinone) 1 alpha/beta subcomplex 1, acyl-carrier protein [K03955]
NDUFA11 (110131235): NADH dehydrogenase (ubiquinone) 1 alpha subcomplex subunit 11 [K03956]
NDUFB1 (110126347): NADH dehydrogenase (ubiquinone) 1 beta subcomplex subunit 1 [K03957]
NDUFB2 (110140780): NADH dehydrogenase (ubiquinone) 1 beta subcomplex subunit 2 [K03958]
110132801: NADH dehydrogenase (ubiquinone) 1 beta subcomplex subunit 3 [K03959]
NDUFB4 (110149092): NADH dehydrogenase (ubiquinone) 1 beta subcomplex subunit 4 [K03960]
NDUFB5 (110128418): NADH dehydrogenase (ubiquinone) 1 beta subcomplex subunit 5 [K03961]
NDUFB6 (110128279): NADH dehydrogenase (ubiquinone) 1 beta subcomplex subunit 6 [K03962]
110130779: NADH dehydrogenase (ubiquinone) 1 beta subcomplex subunit 7 [K03963]
NDUFB7 (110152839): NADH dehydrogenase (ubiquinone) 1 beta subcomplex subunit 7 [K03963]
NDUFB8 (110122956): NADH dehydrogenase (ubiquinone) 1 beta subcomplex subunit 8 [K03964]
139037993: NADH dehydrogenase (ubiquinone) 1 beta subcomplex subunit 8 [K03964]
NDUFB9 (110141198): NADH dehydrogenase (ubiquinone) 1 beta subcomplex subunit 9 [K03965]
NDUFB10 (110132900): NADH dehydrogenase (ubiquinone) 1 beta subcomplex subunit 10 [K03966]
NDUFC1 (110143393): NADH dehydrogenase (ubiquinone) 1 subunit C1 [K03967]
NDUFC2 (110151726): NADH dehydrogenase (ubiquinone) 1 subunit C2 [K03968]
CNR1 (110128382): cannabinoid receptor 1 [K04277]
CACNA1A (110133314): voltage-dependent calcium channel P/Q type alpha-1A [K04344]
PRKACB (110135917): protein kinase A [K04345; EC 2.7.11.11]
PRKACA (110152813): protein kinase A [K04345; EC 2.7.11.11]
GNG12 (110138823): guanine nucleotide-binding protein G(I)/G(S)/G(O) subunit gamma-12 [K04347]
MAPK3 (110131754): mitogen-activated protein kinase 1/3 [K04371; EC 2.7.11.24]
110134021: mitogen-activated protein kinase 1/3 [K04371; EC 2.7.11.24]
MAPK1 (110147721): mitogen-activated protein kinase 1/3 [K04371; EC 2.7.11.24]
MAPK9 (110124700): mitogen-activated protein kinase 8/9/10 (c-Jun N-terminal kinase) [K04440; EC 2.7.11.24]
MAPK10 (110142760): mitogen-activated protein kinase 8/9/10 (c-Jun N-terminal kinase) [K04440; EC 2.7.11.24]
MAPK8 (110152500): mitogen-activated protein kinase 8/9/10 (c-Jun N-terminal kinase) [K04440; EC 2.7.11.24]
MAPK14 (110126246): p38 MAP kinase [K04441; EC 2.7.11.24]
MAPK13 (110126266): p38 MAP kinase [K04441; EC 2.7.11.24]
MAPK11 (110130173): p38 MAP kinase [K04441; EC 2.7.11.24]
MAPK12 (110130210): p38 MAP kinase [K04441; EC 2.7.11.24]
GNAO1 (110136824): guanine nucleotide-binding protein G(o) subunit alpha [K04534]
GNB1 (110125018): guanine nucleotide-binding protein G(I)/G(S)/G(T) subunit beta-1 [K04536]
GNB2 (110126307): guanine nucleotide-binding protein G(I)/G(S)/G(T) subunit beta-2 [K04537]
GNB5 (110152944): guanine nucleotide-binding protein subunit beta-5 [K04539]
GNG3 (110140895): guanine nucleotide-binding protein G(I)/G(S)/G(O) subunit gamma-3 [K04540]
GNG4 (110124137): guanine nucleotide-binding protein G(I)/G(S)/G(O) subunit gamma-4 [K04541]
GNG5 (110135925): guanine nucleotide-binding protein G(I)/G(S)/G(O) subunit gamma-5 [K04542]
110146286: guanine nucleotide-binding protein G(I)/G(S)/G(O) subunit gamma-5 [K04542]
GNG7 (110138379): guanine nucleotide-binding protein G(I)/G(S)/G(O) subunit gamma-7 [K04543]
GNG8 (110139875): guanine nucleotide-binding protein G(I)/G(S)/G(O) subunit gamma-8 [K04544]
GNG10 (110138535): guanine nucleotide-binding protein G(I)/G(S)/G(O) subunit gamma-10 [K04545]
GNG11 (110150714): guanine nucleotide-binding protein G(I)/G(S)/G(O) subunit gamma-11 [K04546]
GNG13 (110132892): guanine nucleotide-binding protein G(I)/G(S)/G(O) subunit gamma-13 [K04547]
GNGT1 (110150724): guanine nucleotide-binding protein G(T) subunit gamma-T1 [K04548]
GNGT2 (110123367): guanine nucleotide-binding protein G(I)/G(S)/G(O) subunit gamma-T2 [K04549]
GRM1 (110140164): metabotropic glutamate receptor 1 [K04603]
GRM5 (110129016): metabotropic glutamate receptor 5 [K04604]
GNAI1 (110130738): guanine nucleotide-binding protein G(i) subunit alpha [K04630]
GNAI2 (110152227): guanine nucleotide-binding protein G(i) subunit alpha [K04630]
110145442: guanine nucleotide-binding protein G(q) subunit alpha [K04634]
CACNA1B (110134191): voltage-dependent calcium channel N type alpha-1B [K04849]
CACNA1C (110142736): voltage-dependent calcium channel L type alpha-1C [K04850]
CACNA1D (110132544): voltage-dependent calcium channel L type alpha-1D [K04851]
CACNA1F (110126831): voltage-dependent calcium channel L type alpha-1F [K04853]
CACNA1S (110146262): voltage-dependent calcium channel L type alpha-1S [K04857]
ITPR1 (110151444): inositol 1,4,5-triphosphate receptor type 1 [K04958]
ITPR2 (110138844): inositol 1,4,5-triphosphate receptor type 2 [K04959]
ITPR3 (110130147): inositol 1,4,5-triphosphate receptor type 3 [K04960]
KCNJ3 (110136960): potassium inwardly-rectifying channel subfamily J member 3 [K04997]
KCNJ5 (110133623): potassium inwardly-rectifying channel subfamily J member 5 [K04999]
KCNJ6 (110123113): potassium inwardly-rectifying channel subfamily J member 6 [K05000]
KCNJ9 (110132140): potassium inwardly-rectifying channel subfamily J member 9 [K05002]
GABRA2 (110135221): gamma-aminobutyric acid receptor subunit alpha [K05175]
GABRA1 (110142246): gamma-aminobutyric acid receptor subunit alpha [K05175]
GABRA6 (110142291): gamma-aminobutyric acid receptor subunit alpha [K05175]
GABRA3 (110143497): gamma-aminobutyric acid receptor subunit alpha [K05175]
GABRA4 (110149260): gamma-aminobutyric acid receptor subunit alpha [K05175]
GABRA5 (110151222): gamma-aminobutyric acid receptor subunit alpha [K05175]
GABRB3 (110122764): gamma-aminobutyric acid receptor subunit beta [K05181]
GABRB1 (110128547): gamma-aminobutyric acid receptor subunit beta [K05181]
GABRB2 (110143673): gamma-aminobutyric acid receptor subunit beta [K05181]
GABRD (110124982): gamma-aminobutyric acid receptor subunit delta [K05184]
GABRE (110143487): gamma-aminobutyric acid receptor subunit epsilon [K05185]
GABRG1 (110135222): gamma-aminobutyric acid receptor subunit gamma [K05186]
GABRG3 (110139817): gamma-aminobutyric acid receptor subunit gamma [K05186]
GABRG2 (110142261): gamma-aminobutyric acid receptor subunit gamma [K05186]
GABRP (110151277): gamma-aminobutyric acid receptor subunit pi [K05189]
GABRR1 (110127280): gamma-aminobutyric acid receptor subunit rho [K05190]
GABRR2 (110127290): gamma-aminobutyric acid receptor subunit rho [K05190]
GABRR3 (110128869): gamma-aminobutyric acid receptor subunit rho [K05190]
GABRQ (110139158): gamma-aminobutyric acid receptor subunit theta [K05192]
GRIA1 (110124337): glutamate receptor 1 [K05197]
GRIA2 (110127815): glutamate receptor 2 [K05198]
GRIA3 (110124647): glutamate receptor 3 [K05199]
GRIA4 (110142490): glutamate receptor 4 [K05200]
PLCB2 (110124038): phosphatidylinositol phospholipase C, beta [K05858; EC 3.1.4.11]
PLCB1 (110140950): phosphatidylinositol phospholipase C, beta [K05858; EC 3.1.4.11]
PLCB3 (110143609): phosphatidylinositol phospholipase C, beta [K05858; EC 3.1.4.11]
PLCB4 (110145719): phosphatidylinositol phospholipase C, beta [K05858; EC 3.1.4.11]
ADCY1 (110151950): adenylate cyclase 1 [K08041; EC 4.6.1.1]
ADCY2 (110132453): adenylate cyclase 2 [K08042; EC 4.6.1.1]
ADCY3 (110122844): adenylate cyclase 3 [K08043; EC 4.6.1.1]
ADCY4 (110129558): adenylate cyclase 4 [K08044; EC 4.6.1.1]
ADCY5 (110142129): adenylate cyclase 5 [K08045; EC 4.6.1.1]
ADCY6 (110133181): adenylate cyclase 6 [K08046; EC 4.6.1.1]
ADCY7 (110150599): adenylate cyclase 7 [K08047; EC 4.6.1.1]
ADCY8 (110125904): adenylate cyclase 8 [K08048; EC 4.6.1.1]
ADCY9 (110151852): adenylate cyclase 9 [K08049; EC 4.6.1.1]
NDUFB11 (110139060): NADH dehydrogenase (ubiquinone) 1 beta subcomplex subunit 11 [K11351]
NDUFA12 (110127604): NADH dehydrogenase (ubiquinone) 1 alpha subcomplex subunit 12 [K11352]
NDUFA13 (110131693): NADH dehydrogenase (ubiquinone) 1 alpha subcomplex subunit 13 [K11353]
PTGS2 (110147462): prostaglandin-endoperoxide synthase 2 [K11987; EC 1.14.99.1]
SLC17A6 (110130543): MFS transporter, ACS family, solute carrier family 17 (sodium-dependent inorganic phosphate cotransporter), member 6/7/8 [K12302]
SLC17A7 (110132348): MFS transporter, ACS family, solute carrier family 17 (sodium-dependent inorganic phosphate cotransporter), member 6/7/8 [K12302]
SLC17A8 (110143879): MFS transporter, ACS family, solute carrier family 17 (sodium-dependent inorganic phosphate cotransporter), member 6/7/8 [K12302]
ABHD6 (110133456): abhydrolase domain-containing protein 6 [K13700; EC 3.1.1.23]
DAGLB (110144423): sn1-specific diacylglycerol lipase [K13806; EC 3.1.1.116]
DAGLA (110153020): sn1-specific diacylglycerol lipase [K13806; EC 3.1.1.116]
SLC32A1 (110147655): solute carrier family 32 (vesicular inhibitory amino acid transporter) [K15015]
RIMS1 (110137782): regulating synaptic membrane exocytosis protein 1 [K15291]
110127089: fatty acid amide hydrolase [K15528; EC 3.5.1.99]
PRKCB (110128474): classical protein kinase C beta type [K19662; EC 2.7.11.13]
PRKCG (110145265): classical protein kinase C gamma type [K19663; EC 2.7.11.13]

The pathway described above: Retrograde endocannabinoid signaling - Odocoileus virginianus (white-tailed deer)
KEGG pathway ovr04723
Class: Organismal Systems > Nervous system

Endogenous cannabinoids (endocannabinoids) serve as retrograde messengers at synapses in various regions of the brain. The family of endocannabinoids includes at least five derivatives of arachidonic acid; the two best characterized are arachydonoyl ethanolamide (anandamide, AEA) and 2-arachydonoil glycerol (2AG). They are released from postsynaptic neurons upon postsynaptic depolarization and/or receptor activation. The released endocannabinoids then activate the CB1 receptors (CB1R) at presynaptic terminals and suppress the release of inhibitory transmitter GABA (depolarization-induced suppression of inhibition, DSI) or excitatory transmitter glutamate (depolarization-induced suppression of excitation, DSE) by inhibiting Ca2+ channels. Besides the well-known expression of the CB1R in the plasma membrane, this receptor is also present in mitochondrial membranes, where it reduces the mitochondrial respiration and contributes to DSI. Whereas DSI and DSE result in short-term synaptic plasticity, endocannabinoids also mediate long-term synaptic changes (eCB-LTD). Persistent activation of CB1 receptors over a period of minutes triggers eCB-LTD by a RIM1alpha-dependent mechanism.
